Vibrio_splendidus_S52_bc47_testmultiplegenomes (TheMEMOLab/SalmonMicrobialGenomeAtlas_SMGA): Sulfur metabolism
Organism: Vibrio splendidus
3 reactions and 6 genes.
The model file names no subsystems; reactions are grouped by the subsystem or pathway that their identifiers have in BiGG, VMH, KEGG or MetaCyc, so a group may be only a fragment of its pathway.

1. thiosulfate cyanide sulfurtranserase, EC 2.8.1.1
   Thiosulfate + Hydrogen cyanide <=> H+ + Sulfite + Thiocyanate  (cytosol)
   Genes: Vibrio_splendidus_S52_bc47__testmultiplegenomes.RAST.CDS.1181

2. hydrogen sulfide NADP plus oxidoreductase, EC 1.8.1.2, 1.8.2.2
   3 H+ + 3 NADPH + Sulfite => 3 H2O + 3 NADP+ + Hydrogen sulfide  (cytosol)
   Genes: Vibrio_splendidus_S52_bc47__testmultiplegenomes.RAST.CDS.730 and Vibrio_splendidus_S52_bc47__testmultiplegenomes.RAST.CDS.729

3. adenosine 3 5 bisphosphate sulfite oxidized thioredoxin oxidoreductase 3 phosphoadenosine 5 phosphosulfate forming, EC 1.8.4.8
   3'-Phosphoadenylyl sulfate + Reduced thioredoxin => H+ + Adenosine 3',5'-bisphosphate + Sulfite + Oxidized thioredoxin  (cytosol)
   Genes: Vibrio_splendidus_S52_bc47__testmultiplegenomes.RAST.CDS.728 or (Vibrio_splendidus_S52_bc47__testmultiplegenomes.RAST.CDS.1137 or Vibrio_splendidus_S52_bc47__testmultiplegenomes.RAST.CDS.2002)